Protein translocation > nucleus > nucleocytoplasmic transport > cargo receptor activities > transport karyopherin (XPO4)
Amborella trichopoda, MapMan bin assignment (PLAZA 5.0)

Identifier: 23.5.1.2.12
Parent bin: Protein translocation > nucleus > nucleocytoplasmic transport > cargo receptor activities

Genes assigned to this bin (1):
- ATR0736G139
